Fatty acid biosynthesis in Limimaricola pyoseonensis

Class: Lipid metabolism. Proteins placed by automatic annotation (unreviewed entries).

Member: enoyl-[acyl-carrier-protein] reductase (NADH) (EC 1.3.1.9). Genes: SAMN04488567_2763 (A0A1G7G7H1), SAMN04488567_2954 (A0A1G7GW42)
  a 2,3-saturated acyl-[ACP] + NAD(+) = a (2E)-enoyl-[ACP] + NADH + H(+) [RHEA:10240]
Member: beta-ketoacyl-[acyl-carrier-protein] synthase III (EC 2.3.1.180). Genes: fabH (SAMN04488567_1080, A0A1G7ARK3)
  malonyl-[ACP] + acetyl-CoA + H(+) = 3-oxobutanoyl-[ACP] + CO2 + CoA [RHEA:12080]
Member: 3-hydroxyacyl-[acyl-carrier-protein] dehydratase (EC 4.2.1.59). Genes: SAMN04488567_2765 (A0A1G7G7Q2)
  a (3R)-hydroxyacyl-[ACP] = a (2E)-enoyl-[ACP] + H2O [RHEA:13097]
Member: 3-oxoacyl-[acyl-carrier-protein] reductase (EC 1.1.1.100). Genes: SAMN04488567_1158 (A0A1G7AXW3)
  a (3R)-hydroxyacyl-[ACP] + NADP(+) = a 3-oxoacyl-[ACP] + NADPH + H(+) [RHEA:17397]
Member: beta-ketoacyl-[acyl-carrier-protein] synthase I (EC 2.3.1.41); beta-ketoacyl-[acyl-carrier-protein] synthase II (EC 2.3.1.179). Genes: SAMN04488567_1153 (A0A1G7AXR5)
  a fatty acyl-[ACP] + malonyl-[ACP] + H(+) = a 3-oxoacyl-[ACP] + holo-[ACP] + CO2 [RHEA:22836]
  (9Z)-hexadecenoyl-[ACP] + malonyl-[ACP] + H(+) = 3-oxo-(11Z)-octadecenoyl-[ACP] + holo-[ACP] + CO2 [RHEA:55040]
Other members. Genes: SAMN04488567_0585 (A0A1G6ZLP9), acpP (SAMN04488567_1157, A0A1G7AYF1)
